Organism: Liquorilactobacillus mali KCTC 3596 = DSM 20444. Proteins placed by automatic annotation (unreviewed entries).

Member: preQ1 synthase (EC 1.7.1.13). Genes: queF (FD00_GL000779, J0L2Z3)
  7-aminomethyl-7-carbaguanine + 2 NADP(+) = 7-cyano-7-carbaguanine + 2 NADPH + 3 H(+) [RHEA:13409]
Member: tRNA-guanosine(34) preQ1 transglycosylase (EC 2.4.2.29). Genes: tgt (FD00_GL000096, J1F4F5)
  7-aminomethyl-7-carbaguanine + guanosine(34) in tRNA = 7-aminomethyl-7-carbaguanosine(34) in tRNA + guanine [RHEA:24104]
Member: S-adenosylmethionine:tRNA ribosyltransferase-isomerase (EC 2.4.99.17). Genes: queA (FD00_GL000095, A0A0R2E876)
  7-aminomethyl-7-carbaguanosine(34) in tRNA + S-adenosyl-L-methionine = epoxyqueuosine(34) in tRNA + adenine + L-methionine + 2 H(+) [RHEA:32155]
Member: epoxyqueuosine reductase (EC 1.17.99.6). Genes: queH (FD00_GL001177, A0A0R2E6J8)
  epoxyqueuosine(34) in tRNA + AH2 = queuosine(34) in tRNA + A + H2O [RHEA:32159]

Pathway: tRNA-queuosine biosynthesis (trna modification) in Liquorilactobacillus mali KCTC 3596 = DSM 20444.
